A KEGG organism pathway
Organism: Candidatus Peribacter riflensis (Prokaryotes > Bacteria > Bacteria incertae sedis > Peribacter)
Genes are placed on KEGG's reference pathway by orthology. The organism may not use every step.
Only part of this genome's gene assignments is listed here.

Reactions
2-Oxoglutarate <=> Succinyl-CoA. 2 Reduced ferredoxin + Succinyl-CoA + CO2 + 2 H+ <=> 2 Oxidized ferredoxin + 2-Oxoglutarate + CoA (R01197, EC 1.2.7.11, 1.2.7.3). Catalysed by 2-oxoglutarate/2-oxoacid ferredoxin oxidoreductase subunit alpha: PeribacterA2_0852; 2-oxoglutarate/2-oxoacid ferredoxin oxidoreductase subunit beta: PeribacterA2_0851.
Pyruvate <=> Acetyl-CoA. 2 Reduced ferredoxin + Acetyl-CoA + CO2 + 2 H+ <=> 2 Oxidized ferredoxin + Pyruvate + CoA (R01196, EC 1.2.7.11). Catalysed by 2-oxoglutarate/2-oxoacid ferredoxin oxidoreductase subunit alpha: PeribacterA2_0852; 2-oxoglutarate/2-oxoacid ferredoxin oxidoreductase subunit beta: PeribacterA2_0851.

Name of this pathway: Citrate cycle (TCA cycle) - Candidatus Peribacter riflensis
KEGG pathway prf00020
Class: Metabolism > Carbohydrate metabolism
